Pentose and glucuronate interconversions in Marinactinospora thermotolerans DSM 45154
Subsystem of EMBL GEMs Marinactinospora thermotolerans DSM 45154, a genome-scale metabolic model of Marinactinospora thermotolerans DSM 45154. It holds 3 reactions and 2 genes.
The model file names no subsystems; reactions are grouped by the subsystem or pathway that their identifiers have in BiGG, VMH, KEGG or MetaCyc, so a group may be only a fragment of its pathway.

1. Ribitol transport in via proton symporter (Rbtt2)
   H+ [extracellular space] + Ribitol [extracellular space] → H+ [cytosol] + Ribitol [cytosol]

2. Ribitol dehydrogenase (RBTDG), EC 1.1.1.56
   NAD+ + Ribitol ⇌ H+ + NADH + D-Ribulose  (cytosol)
   Genes: WP_078761085.1

3. RBK Dr (RBK_Dr), EC 2.7.1.16, 2.7.1.47
   ATP + D-Ribulose → ADP + H+ + D-Ribulose 5-phosphate  (cytosol)
   Genes: WP_078760520.1

Genes: WP_078760520.1, WP_078761085.1